Acetoin degradation in Actinomadura coerulea

Class: Ketone degradation. Proteins placed by automatic annotation (unreviewed entries).

Other members. Genes: BKA00_004973 (A0A7X0L1C5)
